AGORA2 Pseudomonas fragi NBRC 3458: Alanine and aspartate metabolism
Organism: Pseudomonas fragi NBRC 3458
10 reactions and 25 genes.
Reactions are grouped by the subsystem they have in other AGORA2 strains.

1. Alanine Racemase, EC 5.1.1.1
   L-alanine ⇌ D-alanine  (cytoplasm)
   Genes: PFR01S_RS22410 or PFR01S_RS03410
   Rhea 20252; KEGG R00401; MetaNetX MNXR95693

2. D-alanine--D-alanine ligase (EC 6.3.2.4)
   2 D-alanine + ATP → ADP + D-Alanyl-D-alanine + proton + hydrogenphosphate  (cytoplasm)
   MetaNetX MNXR614

3. D-Amino acid dehydrogenase, EC 1.4.99.1
   D-alanine + Flavin adenine dinucleotide oxidized + Water → Flavin adenine dinucleotide reduced + Ammonium + Pyruvate  (cytoplasm)
   Genes: PFR01S_RS03420 or PFR01S_RS02515 or PFR01S_RS05400
   MetaNetX MNXR82105

4. ala-L[c]:3-oxopropanoate aminotransferase, EC 2.6.1.18
   2-methyl-3-oxopropanoate + L-alanine ⇌ (S)-3-aminoisobutyric acid + Pyruvate  (cytoplasm)
   Genes: PFR01S_RS04695 or PFR01S_RS21785 or PFR01S_RS08705
   MetaNetX MNXR6030

5. Argininosuccinate Lyase, EC 4.3.2.1
   N(omega)-(L-Arginino)succinate ⇌ L-arginine + Fumarate  (cytoplasm)
   Genes: PFR01S_RS20355
   Rhea 24023; KEGG R01086; MetaNetX MNXR95948

6. Argininosuccinate Synthase, EC 6.3.4.5
   L-aspartate + ATP + L-citrulline → AMP + N(omega)-(L-Arginino)succinate + proton + Diphosphate  (cytoplasm)
   Genes: PFR01S_RS17435
   Rhea 10935; KEGG R01954; MetaNetX MNXR95949

7. Asparagine Synthase (Glutamine-Hydrolysing), EC 6.3.5.4
   L-aspartate + ATP + L-glutamine + Water → AMP + L-asparagine + L-glutamate + proton + Diphosphate  (cytoplasm)
   Genes: PFR01S_RS17125
   Rhea 12231; KEGG R00578; MetaNetX MNXR96059

8. L-Asparagine Amidohydrolase / Cyanoamino Acid Metabolism / Nitrogen Metabolism Ec:3.5.1.1 Ec:3.5.1.38
   L-asparagine + Water → L-aspartate + Ammonium  (cytoplasm)
   Genes: PFR01S_RS04340 or PFR01S_RS14555
   MetaNetX MNXR81754

9. L-aspartase, EC 4.3.1.1
   L-aspartate → Fumarate + Ammonium  (cytoplasm)
   Genes: PFR01S_RS08050
   Rhea 16604; KEGG R00490; MetaNetX MNXR96099

10. Aspartate Transaminase, EC 2.6.1.1
   2-Oxoglutarate + L-aspartate ⇌ L-glutamate + Oxaloacetate  (cytoplasm)
   Genes: PFR01S_RS14420 or PFR01S_RS12980 or PFR01S_RS10595 or PFR01S_RS04650 or PFR01S_RS04690 or PFR01S_RS15815 or PFR01S_RS14015 or PFR01S_RS22265 or PFR01S_RS19120 or PFR01S_RS13500 or PFR01S_RS08075
   Rhea 21827; KEGG R00355; MetaNetX MNXR96079